Valine, leucine and isoleucine biosynthesis - Caballeronia insecticola
KEGG pathway buo00290
Organism: Caballeronia insecticola (Prokaryotes > Bacteria > Betaproteobacteria > Caballeronia)
Projected from a reference pathway through KEGG orthologs, so not all of it need apply to this organism.
Class: Metabolism > Amino acid metabolism

## Valine/isoleucine biosynthesis, pyruvate => valine / 2-oxobutanoate => isoleucine (module M00019, complete in this genome)
(1) Pyruvate => (S)-2-Acetolactate. (S)-2-Acetolactate + CO2 <=> 2 Pyruvate (R00226, EC 2.2.1.6). Catalysed by acetolactate synthase I/II/III large subunit: BRPE64_ACDS18370, BRPE64_ACDS27470, BRPE64_CCDS00990, BRPE64_CCDS04310, BRPE64_DCDS08950, BRPE64_ECDS01140; acetolactate synthase I/III small subunit: BRPE64_ACDS18360.
(2) (S)-2-Acetolactate <=> 3-Hydroxy-3-methyl-2-oxobutanoic acid (R05071, EC 1.1.1.86). Catalysed by ketol-acid reductoisomerase: ilvC (BRPE64_ACDS18350).
(3) 3-Hydroxy-3-methyl-2-oxobutanoic acid <=> (R)-2,3-Dihydroxy-3-methylbutanoate. (R)-2,3-Dihydroxy-3-methylbutanoate + NADP+ <=> 3-Hydroxy-3-methyl-2-oxobutanoic acid + NADPH + H+ (R04440, EC 1.1.1.86). Catalysed by ketol-acid reductoisomerase: ilvC.
* Alternative to steps 2-3: (S)-2-Acetolactate => (R)-2,3-Dihydroxy-3-methylbutanoate. (R)-2,3-Dihydroxy-3-methylbutanoate + NADP+ <=> (S)-2-Acetolactate + NADPH + H+ (R04439, EC 1.1.1.86). Catalysed by ketol-acid reductoisomerase: ilvC.
(4) (R)-2,3-Dihydroxy-3-methylbutanoate => 3-Methyl-2-oxobutanoic acid. (R)-2,3-Dihydroxy-3-methylbutanoate <=> 3-Methyl-2-oxobutanoic acid + H2O (R04441, EC 4.2.1.9). Catalysed by dihydroxy-acid dehydratase: BRPE64_ACDS06400, BRPE64_BCDS11130.
(5) 3-Methyl-2-oxobutanoic acid => L-Valine. L-Valine + 2-Oxoglutarate <=> 3-Methyl-2-oxobutanoic acid + L-Glutamate (R01214, EC 2.6.1.42). Catalysed by branched-chain amino acid aminotransferase: ilvE (BRPE64_ACDS04870).
(6) New starting compound: 2-Oxobutanoate => (S)-2-Aceto-2-hydroxybutanoate. Pyruvate + 2-Oxobutanoate <=> (S)-2-Aceto-2-hydroxybutanoate + CO2 (R08648, EC 2.2.1.6). Catalysed by acetolactate synthase I/II/III large subunit: BRPE64_ACDS18370, BRPE64_ACDS27470, BRPE64_CCDS00990, BRPE64_CCDS04310, BRPE64_DCDS08950, BRPE64_ECDS01140; acetolactate synthase I/III small subunit: BRPE64_ACDS18360.
(7) (S)-2-Aceto-2-hydroxybutanoate <=> (R)-3-Hydroxy-3-methyl-2-oxopentanoate (R05069, EC 1.1.1.86). Catalysed by ketol-acid reductoisomerase: ilvC.
(8) (R)-3-Hydroxy-3-methyl-2-oxopentanoate <=> (R)-2,3-Dihydroxy-3-methylpentanoate. (R)-2,3-Dihydroxy-3-methylpentanoate + NADP+ <=> (R)-3-Hydroxy-3-methyl-2-oxopentanoate + NADPH + H+ (R05068, EC 1.1.1.86). Catalysed by ketol-acid reductoisomerase: ilvC.
(9) (R)-2,3-Dihydroxy-3-methylpentanoate => (S)-3-Methyl-2-oxopentanoic acid. (R)-2,3-Dihydroxy-3-methylpentanoate <=> (S)-3-Methyl-2-oxopentanoic acid + H2O (R05070, EC 4.2.1.9). Catalysed by dihydroxy-acid dehydratase: BRPE64_ACDS06400, BRPE64_BCDS11130.
(10) (S)-3-Methyl-2-oxopentanoic acid => L-Isoleucine. L-Isoleucine + 2-Oxoglutarate <=> (S)-3-Methyl-2-oxopentanoic acid + L-Glutamate (R02199, EC 2.6.1.42). Catalysed by branched-chain amino acid aminotransferase: ilvE.

## Leucine biosynthesis, 2-oxoisovalerate => 2-oxoisocaproate (module M00432, complete in this genome)
(1) 3-Methyl-2-oxobutanoic acid + Acetyl-CoA => alpha-Isopropylmalate. alpha-Isopropylmalate + CoA <=> Acetyl-CoA + 3-Methyl-2-oxobutanoic acid + H2O (R01213, EC 2.3.3.13). Catalysed by 2-isopropylmalate synthase: BRPE64_ACDS02300, BRPE64_ACDS17610.
(2) alpha-Isopropylmalate <=> (2R,3S)-3-Isopropylmalate. alpha-Isopropylmalate <=> 2-Isopropylmaleate + H2O (R03968, EC 4.2.1.33). Catalysed by 3-isopropylmalate/(R)-2-methylmalate dehydratase large subunit: BRPE64_BCDS12890, BRPE64_CCDS02890, BRPE64_DCDS07540; 3-isopropylmalate/(R)-2-methylmalate dehydratase small subunit: BRPE64_BCDS12880, BRPE64_CCDS02900, BRPE64_DCDS07530. Then: (2R,3S)-3-Isopropylmalate <=> 2-Isopropylmaleate + H2O (R04001, EC 4.2.1.33). Catalysed by 3-isopropylmalate/(R)-2-methylmalate dehydratase large subunit: BRPE64_BCDS12890, BRPE64_CCDS02890, BRPE64_DCDS07540; 3-isopropylmalate/(R)-2-methylmalate dehydratase small subunit: BRPE64_BCDS12880, BRPE64_CCDS02900, BRPE64_DCDS07530.
(3) (2R,3S)-3-Isopropylmalate => 4-Methyl-2-oxopentanoate. (2R,3S)-3-Isopropylmalate + NAD+ <=> (2S)-2-Isopropyl-3-oxosuccinate + NADH + H+ (R04426, EC 1.1.1.85). Catalysed by 3-isopropylmalate dehydrogenase: BRPE64_BCDS12870, BRPE64_CCDS02910. Then: 4-Methyl-2-oxopentanoate + CO2 <=> (2S)-2-Isopropyl-3-oxosuccinate (R01652). Non-enzymatic.

## Isoleucine biosynthesis, pyruvate => 2-oxobutanoate (module M00535, partly present)
(1) Pyruvate => (R)-2-Methylmalate. Reaction R07399. No gene is listed for this step.
(2) (R)-2-Methylmalate => 2-Methylmaleate. (R)-2-Methylmalate <=> 2-Methylmaleate + H2O (R03896, EC 4.2.1.35). Catalysed by 3-isopropylmalate/(R)-2-methylmalate dehydratase large subunit: BRPE64_BCDS12890, BRPE64_CCDS02890, BRPE64_DCDS07540; 3-isopropylmalate/(R)-2-methylmalate dehydratase small subunit: BRPE64_BCDS12880, BRPE64_CCDS02900, BRPE64_DCDS07530.
(3) 2-Methylmaleate => D-erythro-3-Methylmalate. 2-Methylmaleate + H2O <=> D-erythro-3-Methylmalate (R03898, EC 4.2.1.35). Catalysed by 3-isopropylmalate/(R)-2-methylmalate dehydratase large subunit: BRPE64_BCDS12890, BRPE64_CCDS02890, BRPE64_DCDS07540; 3-isopropylmalate/(R)-2-methylmalate dehydratase small subunit: BRPE64_BCDS12880, BRPE64_CCDS02900, BRPE64_DCDS07530.
(4) D-erythro-3-Methylmalate => 2-Oxobutanoate. 2-Oxobutanoate + CO2 + NADH + H+ <=> D-erythro-3-Methylmalate + NAD+ (R00994, EC 1.1.1.85). Catalysed by 3-isopropylmalate dehydrogenase: BRPE64_BCDS12870, BRPE64_CCDS02910.

## Further reactions
* L-Threonine => 2-Oxobutanoate. L-Threonine <=> 2-Oxobutanoate + Ammonia (R00996, EC 4.3.1.19). Catalysed by threonine dehydratase: ilvA (BRPE64_ACDS02890), tdcB (BRPE64_ACDS13410), BRPE64_BCDS09570.
* 3-Methyl-2-oxobutanoic acid <=> L-Valine. L-Valine + Pyruvate <=> 3-Methyl-2-oxobutanoic acid + L-Alanine (R01215, EC 2.6.1.66). Catalysed by alanine-synthesizing transaminase: BRPE64_ACDS13270.
* 3-Methyl-2-oxobutanoic acid => L-Valine. L-Valine + H2O + NAD+ <=> 3-Methyl-2-oxobutanoic acid + Ammonia + NADH + H+ (R01434, EC 1.4.1.9). Catalysed by leucine dehydrogenase: BRPE64_CCDS03050.
* (S)-3-Methyl-2-oxopentanoic acid => L-Isoleucine. L-Isoleucine + NAD+ + H2O <=> (S)-3-Methyl-2-oxopentanoic acid + Ammonia + NADH + H+ (R02196, EC 1.4.1.9). Catalysed by leucine dehydrogenase: BRPE64_CCDS03050.
* L-Leucine <=> 4-Methyl-2-oxopentanoate. L-Leucine + H2O + NAD+ <=> 4-Methyl-2-oxopentanoate + Ammonia + NADH + H+ (R01088, EC 1.4.1.9). Catalysed by leucine dehydrogenase: BRPE64_CCDS03050.
* L-Leucine <=> 4-Methyl-2-oxopentanoate. L-Leucine + 2-Oxoglutarate <=> 4-Methyl-2-oxopentanoate + L-Glutamate (R01090, EC 2.6.1.42). Catalysed by branched-chain amino acid aminotransferase: ilvE.

## Compounds on the reference map, across all species
Pyruvate; Acetyl-CoA; 2-Oxobutanoate; L-Leucine; 3-Methyl-2-oxobutanoic acid; L-Valine; L-Threonine; 4-Methyl-2-oxopentanoate; L-Isoleucine; (S)-3-Methyl-2-oxopentanoic acid; 2-Methylmaleate; alpha-Isopropylmalate; (R)-2-Methylmalate; 2-Isopropylmaleate; 3-Hydroxy-3-methyl-2-oxobutanoic acid; (2S)-2-Isopropyl-3-oxosuccinate; (R)-2,3-Dihydroxy-3-methylbutanoate; (2R,3S)-3-Isopropylmalate; (S)-2-Aceto-2-hydroxybutanoate; (R)-2,3-Dihydroxy-3-methylpentanoate; (S)-2-Acetolactate; D-erythro-3-Methylmalate; (R)-3-Hydroxy-3-methyl-2-oxopentanoate

## Modules complete in this genome
* Valine/isoleucine biosynthesis, pyruvate => valine / 2-oxobutanoate => isoleucine (M00019)
* Isoleucine biosynthesis, threonine => 2-oxobutanoate => isoleucine (M00570)
* Leucine biosynthesis, 2-oxoisovalerate => 2-oxoisocaproate (M00432)

## Related pathways
* Glycine, serine and threonine metabolism; Valine, leucine and isoleucine degradation; Pyruvate metabolism
